A KEGG organism pathway
Organism: Priestia aryabhattai (Prokaryotes > Bacteria > Bacilli > Priestia)
Genes are placed on KEGG's reference pathway by orthology. The organism may not use every step.
Only part of this genome's gene assignments is listed here.

## Reaction sequence 1
1. 3-Phospho-D-glycerate => 3-Phosphonooxypyruvate. 3-Phospho-D-glycerate + NAD+ <=> 3-Phosphonooxypyruvate + NADH + H+ (R01513, EC 1.1.1.95). Catalysed by D-3-phosphoglycerate dehydrogenase / 2-oxoglutarate reductase: serA (I5S86_02440).
2. 3-Phosphonooxypyruvate => O-Phospho-L-serine. O-Phospho-L-serine + 2-Oxoglutarate <=> 3-Phosphonooxypyruvate + L-Glutamate (R04173, EC 2.6.1.52). Catalysed by phosphoserine aminotransferase: serC (I5S86_07700).
3. O-Phospho-L-serine => L-Serine. O-Phospho-L-serine + H2O <=> L-Serine + Orthophosphate (R00582, EC 3.1.3.3). Catalysed by phosphoserine phosphatase: serB (I5S86_26210).

## Reaction sequence 2 (genes listed for only part of it)
1. Formaldehyde => Glycerone. Reaction R01440.
2. Glycerone => Glycerone phosphate. Reaction R01011.
3. Glycerone phosphate <=> D-Fructose 1,6-bisphosphate. D-Fructose 1,6-bisphosphate <=> Glycerone phosphate + D-Glyceraldehyde 3-phosphate (R01068, EC 4.1.2.13). Catalysed by fructose-bisphosphate aldolase, class II: fba (I5S86_03420).
4. D-Fructose 1,6-bisphosphate => D-Fructose 6-phosphate. D-Fructose 1,6-bisphosphate + H2O <=> D-Fructose 6-phosphate + Orthophosphate (R00762, EC 3.1.3.11). Catalysed by fructose-1,6-bisphosphatase I: I5S86_03005.

## Further reactions
Glycine => L-Serine. 5,10-Methylenetetrahydrofolate + Glycine + H2O <=> Tetrahydrofolate + L-Serine (R00945, EC 2.1.2.1). Catalysed by glycine hydroxymethyltransferase: I5S86_25245.
2-Phospho-D-glycerate <=> Phosphoenolpyruvate. 2-Phospho-D-glycerate <=> Phosphoenolpyruvate + H2O (R00658, EC 4.2.1.11). Catalysed by enolase 1/2/3: eno (I5S86_23005).
Phosphoenolpyruvate => Oxaloacetate. Orthophosphate + Oxaloacetate <=> H2O + Phosphoenolpyruvate + CO2 (R00345, EC 4.1.1.31). Catalysed by phosphoenolpyruvate carboxylase: ppc (I5S86_23250).
Acetyl phosphate <=> Acetyl-CoA. Acetyl-CoA + Orthophosphate <=> CoA + Acetyl phosphate (R00230, EC 2.3.1.8). Catalysed by phosphate acetyltransferase: pta (I5S86_24750).
L-Serine => 5,10-Methylenetetrahydromethanopterin. L-Serine + 5,6,7,8-Tetrahydromethanopterin <=> 5,10-Methylenetetrahydromethanopterin + Glycine + H2O (R09099, EC 2.1.2.1). Catalysed by glycine hydroxymethyltransferase: I5S86_25245.
Formate => CO2. Formate + NAD+ <=> H+ + CO2 + NADH (R00519, EC 1.17.1.9). Catalysed by formate dehydrogenase major subunit: fdnG (I5S86_03610), fdhF (I5S86_09395); formate dehydrogenase iron-sulfur subunit: fdxH (I5S86_03615), I5S86_09390; formate dehydrogenase subunit delta: I5S86_09400.
Pyruvate => Phosphoenolpyruvate. ATP + Pyruvate + H2O <=> AMP + Phosphoenolpyruvate + Orthophosphate (R00199, EC 2.7.9.2). Catalysed by pyruvate, water dikinase: ppsA (I5S86_08910).
S-Formylglutathione => Formate. S-Formylglutathione + H2O <=> Formate + Glutathione (R00527, EC 3.1.2.12). Catalysed by S-formylglutathione hydrolase: fghA (I5S86_05140), fghA (I5S86_18295), fghA (I5S86_22980).

This pathway is Methane metabolism - Priestia aryabhattai.
KEGG pathway parh00680
Class: Metabolism > Energy metabolism

Methane is metabolized principally by methanotrophs and methanogens in the global carbon cycle. Methanotrophs consume methane as the only source of carbon, while methanogens produce methane as a metabolic byproduct. Methylotrophs, which are microorganisms that can obtain energy for growth by oxidizing one-carbon compounds, such as methanol and methane, are situated between methanotrophs and methanogens. Methanogens can obtain energy for growth by converting a limited number of substrates to methane under anaerobic conditions. Three types of methanogenic pathways are known: CO2 to methane, methanol to methane, and acetate to methane. Methanogens use 2-mercaptoethanesulfonate (CoM; coenzyme M) as the terminal methyl carrier in methanogenesis and have four enzymes for CoM biosynthesis. Coenzyme B-Coenzyme M heterodisulfide reductase (Hdr), requiring for the final reaction steps of methanogenic pathway, is divided into two types: cytoplasmic HdrABC in most methanogens and membrane-bound HdrED in Methanosarcina species. In methanotrophs and methyltrophs methane is oxidized to form formaldehyde, which is at the diverging point for further oxidation to CO2 for energy source and assimilation for biosynthesis. There are three pathways that convert formaldehyde to C2 or C3 compounds: serine pathway, ribulose monophosphate pathway, and xylulose monophosphate pathway. The first two pathways are found in prokaryotes and the third is found in yeast. As a special case of methylotrophs, various amines can be used as carbon sources in trimethylamine metabolism.

## Modules complete in this genome
Serine biosynthesis, glycerate-3P => serine (M00020)
